One subsystem of EMBL GEMs Pelagibaca abyssi JLT2014, a genome-scale metabolic model of Pelagibaca abyssi JLT2014: 17 reactions and 26 genes.
The model file names no subsystems; reactions are grouped by the subsystem or pathway that their identifiers have in BiGG, VMH, KEGG or MetaCyc, so a group may be only a fragment of its pathway.

reaction | equation | compartment | EC | gene rule | PMID
CYO1b | 0.5 O2 + 2 Ferrocytochrome c C42H53FeN8O6S2 → H2O + 2 Ferricytochrome c | cytosol | - | WP_076696173.1 and WP_076696177.1 and WP_076696179.1 and WP_076696252.1 | -
Cytochrome oxidase bd (ubiquinol-8: 2 protons) | 2 H+ [cytosol] + 0.5 O2 [cytosol] + Ubiquinol-8 [cytosol] → H2O [cytosol] + Ubiquinone-8 [cytosol] + 2 H+ [extracellular space] | several | - | WP_076701090.1 and WP_076701095.1 | -
Cytochrome oxidase bd (ubiquinol-8: 2 protons) (periplasm) | 2 H+ [cytosol] + 0.5 O2 [cytosol] + Ubiquinol-8 [cytosol] → H2O [cytosol] + Ubiquinone-8 [cytosol] + 2 H+ [periplasm] | several | - | WP_076701090.1 and WP_076701095.1 | -
Cytochrome oxidase bo3 (ubiquinol-8: 2.5 protons) | 2.5 H+ [cytosol] + 0.5 O2 [cytosol] + Ubiquinol-8 [cytosol] → H2O [cytosol] + Ubiquinone-8 [cytosol] + 2.5 H+ [extracellular space] | several | - | WP_076699663.1 and WP_076699666.1 and WP_076699669.1 and WP_076699672.1 | -
Cytochrome oxidase bo3 (ubiquinol-8: 4 protons) (periplasm) | 4 H+ [cytosol] + 0.5 O2 [cytosol] + Ubiquinol-8 [cytosol] → H2O [cytosol] + Ubiquinone-8 [cytosol] + 4 H+ [periplasm] | several | - | WP_076699663.1 and WP_076699666.1 and WP_076699669.1 and WP_076699672.1 | -
Glycerol-3-phosphate dehydrogenase (ubiquinone-8) | Glycerol 3-phosphate + Ubiquinone-8 → Dihydroxyacetone phosphate + Ubiquinol-8 | cytosol | - | WP_076697507.1 | -
Glucose dehydrogenase (ubiquinone-8 as acceptor) (periplasm) | Ubiquinone-8 [cytosol] + D-Glucose [periplasm] + H2O [periplasm] → Ubiquinol-8 [cytosol] + D-Gluconate [periplasm] + H+ [periplasm] | several | - | WP_076704573.1 | -
L-Lactate dehydrogenase (ubiquinone) | L-Lactate + Ubiquinone-8 → Pyruvate + Ubiquinol-8 | cytosol | 1.1.2.3 | WP_076698563.1 or WP_076703262.1 | -
NADPH Quinone Reductase (Ubiquinone-8) | H+ + NADPH + Ubiquinone-8 → NADP+ + Ubiquinol-8 | cytosol | - | WP_076697619.1 or WP_076703780.1 | -
NAD transhydrogenase | NAD+ + NADPH → NADH + NADP+ | cytosol | 1.6.1.3 | WP_076705491.1 and WP_076705493.1 | -
Nitrite Reductase (NADH) | 5 H+ + 3 NADH + Nitrite → 2 H2O + 3 NAD+ + Ammonium | cytosol | 1.7.1.4 | WP_076696055.1 and WP_076696057.1 | -
QRr | H+ + NADPH + Ubiquinone → NADP+ + Ubiquinol | cytosol | - | WP_076697623.1 | -
NAD(P) transhydrogenase | NADH [cytosol] + NADP+ [cytosol] + 2 H+ [extracellular space] → 2 H+ [cytosol] + NAD+ [cytosol] + NADPH [cytosol] | several | 1.6.1.1 | WP_076705491.1 and WP_076705493.1 | -
NAD(P) transhydrogenase (periplasm) | NADH [cytosol] + NADP+ [cytosol] + 2 H+ [periplasm] → 2 H+ [cytosol] + NAD+ [cytosol] + NADPH [cytosol] | several | 1.6.1.1 | WP_076705491.1 and WP_076705493.1 | -
Thioredoxin reductase (NADPH) | H+ + NADPH + Oxidized thioredoxin → NADP+ + Reduced thioredoxin | cytosol | 1.8.1.9 | WP_076696665.1 or WP_076699308.1 or WP_076699352.1 or WP_076701520.1 or (WP_076696665.1 and WP_076698897.1) or (WP_076696665.1 and WP_076699308.1) | -
Cytochrome oxidase bd (menaquinol-8: 2 protons) (periplasm) | 2 H+ [cytosol] + Menaquinol 8 [cytosol] + 0.5 O2 [cytosol] → H2O [cytosol] + Menaquinone 8 [cytosol] + 2 H+ [periplasm] | several | - | WP_076701090.1 and WP_076701095.1 | -
L-Lactate dehydrogenase (menaquinone) | L-Lactate + Menaquinone 8 → Menaquinol 8 + Pyruvate | cytosol | 1.1.2.3 | WP_076698563.1 or WP_076703262.1 | -

Subsystem: Oxidative Phosphorylation